AGORA2 Veillonella montpellierensis DNF00314: Terpenoid backbone biosynthesis
Organism: Veillonella montpellierensis DNF00314
14 reactions and 6 genes.

1. 1-deoxy-D-xylulose 5-phosphate synthase, EC 4.1.3.37
   Glyceraldehyde 3-phosphate + H+ + Pyruvate -> CO2 + 1-deoxy-D-xylulose 5-phosphate  (cytosol)

2. 1-deoxy-D-xylulose reductoisomerase, reversible, EC 1.1.1.267
   1-deoxy-D-xylulose 5-phosphate + H+ + NADPH <-> 2-C-methyl-D-erythritol 4-phosphate + NADP+  (cytosol)
   Genes: HMPREF0872_RS01020

3. 2-C-methyl-D-erythritol 4-phosphate cytidylyltransferase, EC 2.7.7.60
   2-C-methyl-D-erythritol 4-phosphate + CTP + H+ -> 4-(cytidine 5-diphospho)-2-C-methyl-D-erythritol + Diphosphate  (cytosol)

4. 4-(cytidine 5-diphospho)-2-C-methyl-D-erythritol kinase, EC 2.7.1.148
   4-(cytidine 5-diphospho)-2-C-methyl-D-erythritol + ATP -> 2-phospho-4-(cytidine 5-diphospho)-2-C-methyl-D-erythritol + ADP + H+  (cytosol)
   Genes: HMPREF0872_RS05200

5. 2-C-methyl-D-erythritol 2,4-cyclodiphosphate synthase, EC 4.6.1.12
   2-phospho-4-(cytidine 5-diphospho)-2-C-methyl-D-erythritol -> 2-C-methyl-D-erythritol 2,4-cyclodiphosphate + CMP  (cytosol)
   Genes: HMPREF0872_RS02880

6. 2C-methyl-D-erythritol 2,4 cyclodiphosphate dehydratase, EC 1.17.7.1
   2-C-methyl-D-erythritol 2,4-cyclodiphosphate + NADH -> 1-hydroxy-2-methyl-2-(E)-butenyl 4-diphosphate + H2O + NAD+  (cytosol)
   Genes: HMPREF0872_RS01010

7. 1-hydroxy-2-methyl-2-(E)-butenyl 4-diphosphate reductase (dmpp), EC 1.17.1.2
   1-hydroxy-2-methyl-2-(E)-butenyl 4-diphosphate + H+ + NADH -> Dimethylallyl diphosphate + H2O + NAD+  (cytosol)
   Genes: HMPREF0872_RS04580

8. 4-hydroxy-3-methylbut-2-enyl diphosphate reductase (NADP), reversible, EC 1.17.1.2
   1-hydroxy-2-methyl-2-(E)-butenyl 4-diphosphate + H+ + NADPH <-> Dimethylallyl diphosphate + H2O + NADP+  (cytosol)
   Genes: HMPREF0872_RS04580

9. 1-hydroxy-2-methyl-2-(E)-butenyl 4-diphosphate reductase (ipdp), EC 1.17.1.2
   1-hydroxy-2-methyl-2-(E)-butenyl 4-diphosphate + H+ + NADH -> H2O + Isopentenyl diphosphate + NAD+  (cytosol)
   Genes: HMPREF0872_RS04580

10. geranylgeranyltranstransferase, EC 2.5.1.81
   2-trans,6-trans,10-trans-geranylgeranyl diphosphate(3-) + Isopentenyl diphosphate -> all-trans-Pentaprenyl diphosphate + Diphosphate  (cytosol)
   Genes: HMPREF0872_RS03535

11. trans-pentaprenyltranstransferase, EC 2.5.1.90
   Isopentenyl diphosphate + all-trans-Pentaprenyl diphosphate -> all-trans-Hexaprenyl diphosphate + Diphosphate  (cytosol)
   Genes: HMPREF0872_RS03535

12. trans-hexaprenyltranstransferase, EC 2.5.1.30
   all-trans-Hexaprenyl diphosphate + Isopentenyl diphosphate -> all-trans-Heptaprenyl diphosphate + Diphosphate  (cytosol)
   Genes: HMPREF0872_RS03535

13. all-trans-Heptaprenyltransferase, EC 2.5.1.90
   all-trans-Heptaprenyl diphosphate + Isopentenyl diphosphate -> all-trans-Octaprenyl diphosphate + Diphosphate  (cytosol)

14. isopentenyl-diphosphateNAD(P)+ oxidoreductase, EC 1.17.1.2
   1-hydroxy-2-methyl-2-(E)-butenyl 4-diphosphate + H+ + NADPH -> H2O + Isopentenyl diphosphate + NADP+  (cytosol)
   Genes: HMPREF0872_RS04580